Organism: Davidia involucrata
Source: MapMan bin assignment (PLAZA 5.0)

P1 family (13):
Dinv36270, Dinv24191, Dinv30035, Dinv37654, Dinv31173, Dinv26868, Dinv25419, Dinv22939, Dinv25422, Dinv25420, Dinv25418, Dinv22192, Dinv25417

P2 family (39):
Dinv44592, Dinv32616, Dinv41196, Dinv14056, Dinv44591, Dinv14055, Dinv39227, Dinv09949, Dinv32882, Dinv01882, Dinv07416, Dinv39653, Dinv10034, Dinv35672, Dinv32822, Dinv14058, Dinv06292, Dinv10037, Dinv05350, Dinv05381, Dinv09946, Dinv04057, Dinv19882, Dinv26923, Dinv10035,
Dinv44586, Dinv44942, Dinv04723, Dinv20352, Dinv35671, Dinv25468, Dinv32821, Dinv01881, Dinv44958, Dinv07872, Dinv40837, Dinv04722, Dinv13977, Dinv34233

P3 family (14):
Dinv34991, Dinv44069, Dinv18886, Dinv41220, Dinv37810, Dinv19559, Dinv38657, Dinv21676, Dinv06507, Dinv43202, Dinv20371, Dinv42899, Dinv41412, Dinv23307

P4 family (24):
Dinv35073, Dinv31147, Dinv16545, Dinv27421, Dinv38605, Dinv42462, Dinv02916, Dinv06072, Dinv04013, Dinv28247, Dinv16970, Dinv00507, Dinv06070, Dinv24590, Dinv24937, Dinv06872, Dinv23910, Dinv25352, Dinv37895, Dinv04805, Dinv16544, Dinv19574, Dinv33483, Dinv06874

P5 family (2):
Dinv17906 Dinv18129

MapMan bin: Solute transport > primary active transport > P-type ATPase superfamily
Identifier: 24.1.2
Parent bin: Solute transport > primary active transport
Child terms with annotated genes: Solute transport > primary active transport > P-type ATPase superfamily > P1 family (13); Solute transport > primary active transport > P-type ATPase superfamily > P2 family (39); Solute transport > primary active transport > P-type ATPase superfamily > P3 family (14); Solute transport > primary active transport > P-type ATPase superfamily > P4 family (24); Solute transport > primary active transport > P-type ATPase superfamily > P5 family (2)
